CDP-diacylglycerol biosynthesis in Streptomyces niveus

Class: Phospholipid metabolism. Proteins placed by automatic annotation (unreviewed entries).

Sub-pathway: CDP-diacylglycerol from sn-glycerol 3-phosphate
Step 3 of 3: phosphatidate cytidylyltransferase (EC 2.7.7.41). Genes: BBN63_08555 (A0A1U9QQL8)
  a 1,2-diacyl-sn-glycero-3-phosphate + CTP + H(+) = a CDP-1,2-diacyl-sn-glycerol + diphosphate [RHEA:16229]
